# Protein biosynthesis > translation elongation > eEF2 mRNA-translocation factor

Organism: Cyanidioschyzon merolae
Source: MapMan bin assignment (Mercator4 X4, Ensembl Plants 39)

Genes assigned to this bin (1):
- CYME_CMS428C (eukaryotic translation elongation factor 2)

Identifier: 17.4.3
Parent bin: Protein biosynthesis > translation elongation
